Pathway: Biotin metabolism - Pseudoclavibacter triregionum
KEGG pathway psev00780
Organism: Pseudoclavibacter triregionum (Prokaryotes > Bacteria > Actinomycetota > Pseudoclavibacter)
The steps and any description are KEGG's general ones. This genome's genes are matched to them by orthology.
Class: Metabolism > Metabolism of cofactors and vitamins

[Reactions]
* Malonyl-[acp] methyl ester => 3-Ketoglutaryl-[acp] methyl ester. Malonyl-[acp] methyl ester + Malonyl-[acyl-carrier protein] <=> 3-Ketoglutaryl-[acp] methyl ester + CO2 + Acyl-carrier protein (R10115, EC 2.3.1.179). Catalysed by 3-oxoacyl-[acyl-carrier-protein] synthase II: fabF (USB125703_01674).
* 3-Ketoglutaryl-[acp] methyl ester => 3-Hydroxyglutaryl-[acp] methyl ester. 3-Ketoglutaryl-[acp] methyl ester + NADPH + H+ <=> 3-Hydroxyglutaryl-[acp] methyl ester + NADP+ (R10116, EC 1.1.1.100). Catalysed by 3-oxoacyl-[acyl-carrier protein] reductase: fabG1 (USB125703_01877).
* Glutaryl-[acp] methyl ester => 3-Ketopimeloyl-[acp] methyl ester. Glutaryl-[acp] methyl ester + Malonyl-[acyl-carrier protein] <=> 3-Ketopimeloyl-[acp] methyl ester + CO2 + Acyl-carrier protein (R10119, EC 2.3.1.179). Catalysed by 3-oxoacyl-[acyl-carrier-protein] synthase II: fabF.
* 3-Ketopimeloyl-[acp] methyl ester => 3-Hydroxypimeloyl-[acp] methyl ester. 3-Ketopimeloyl-[acp] methyl ester + NADPH + H+ <=> 3-Hydroxypimeloyl-[acp] methyl ester + NADP+ (R10120, EC 1.1.1.100). Catalysed by 3-oxoacyl-[acyl-carrier protein] reductase: fabG1.
* Biotin => Biotinyl-5'-AMP. ATP + Biotin <=> Diphosphate + Biotinyl-5'-AMP (R01074, EC 6.3.4.15). Catalysed by BirA family transcriptional regulator, biotin operon repressor / biotin---[acetyl-CoA-carboxylase] ligase: birA (USB125703_01028).
* Biotinyl-5'-AMP => Holo-[carboxylase]. Biotinyl-5'-AMP + Apo-[carboxylase] <=> AMP + Holo-[carboxylase] (R05145, EC 6.3.4.15). Catalysed by BirA family transcriptional regulator, biotin operon repressor / biotin---[acetyl-CoA-carboxylase] ligase: birA.
